Organism: Methyloprofundus sedimenti. Proteins placed by automatic annotation (unreviewed entries).

Sub-pathway: CO(2) and NH(3) from urea (urease route)
Step 1 of 1: urease (EC 3.5.1.5). Genes: ureC (AU255_14955, A0A1V8M1T9), ureB (AU255_14960, A0A1V8M1U9), ureA (AU255_14965, A0A1V8M201)
  urea + 2 H2O + H(+) = hydrogencarbonate + 2 NH4(+) [RHEA:20557]

Pathway: urea degradation (nitrogen metabolism) in Methyloprofundus sedimenti.
